Protein translocation > endoplasmic reticulum > co-translational insertion system > accessory component Sec63
Sequoiadendron giganteum, MapMan bin assignment (PLAZA 5.0)

Identifier: 23.3.1.5
Parent bin: Protein translocation > endoplasmic reticulum > co-translational insertion system

Genes assigned to this bin (2):
- SEGI_20479
- SEGI_09481
